Butanoate metabolism - Salinicoccus halodurans
KEGG pathway shv00650
Organism: Salinicoccus halodurans (Prokaryotes > Bacteria > Bacilli > Salinicoccus)
Projected from a reference pathway through KEGG orthologs, so not all of it need apply to this organism.
Class: Metabolism > Carbohydrate metabolism

Reactions
  Succinate semialdehyde => Succinate. Succinate semialdehyde + NAD+ + H2O <=> Succinate + NADH + H+ (R00713, EC 1.2.1.16). Catalysed by succinate-semialdehyde dehydrogenase / glutarate-semialdehyde dehydrogenase: gabD (AAT16_08845).
  Succinate semialdehyde => Succinate. Succinate semialdehyde + NADP+ + H2O <=> Succinate + NADPH + H+ (R00714, EC 1.2.1.16, 1.2.1.79). Catalysed by succinate-semialdehyde dehydrogenase / glutarate-semialdehyde dehydrogenase: gabD.
  Succinate <=> Fumarate. Quinone + Succinate <=> Hydroquinone + Fumarate (R02164, EC 1.3.5.1). Catalysed by succinate dehydrogenase flavoprotein subunit: sdhA (AAT16_08185); succinate dehydrogenase iron-sulfur subunit: sdhB (AAT16_08180); succinate dehydrogenase cytochrome b subunit: AAT16_08190.
  (R)-Malate <=> Pyruvate. (R)-Malate + NAD+ <=> Pyruvate + CO2 + NADH + H+ (R00215, EC 1.1.1.83). Catalysed by tartrate dehydrogenase/decarboxylase / D-malate dehydrogenase: AAT16_04770, AAT16_12255.
  Pyruvate => (S)-2-Acetolactate. (S)-2-Acetolactate + CO2 <=> 2 Pyruvate (R00226, EC 2.2.1.6). Catalysed by acetolactate synthase I/II/III large subunit: AAT16_05190; acetolactate synthase I/III small subunit: AAT16_05195.
  (R)-Acetoin <=> (R,R)-Butane-2,3-diol. (R,R)-Butane-2,3-diol + NAD+ <=> (R)-Acetoin + NADH + H+ (R02946, EC 1.1.1.4). Catalysed by meso-butanediol dehydrogenase / (S,S)-butanediol dehydrogenase / diacetyl reductase: AAT16_08125, AAT16_10075.
  Diacetyl => (R)-Acetoin. (R)-Acetoin + NAD+ <=> Diacetyl + NADH + H+ (R02855, EC 1.1.1.303). Catalysed by meso-butanediol dehydrogenase / (S,S)-butanediol dehydrogenase / diacetyl reductase: AAT16_08125, AAT16_10075.
  Diacetyl => (S)-Acetoin. Diacetyl + NADH + H+ <=> (S)-Acetoin + NAD+ (R09078, EC 1.1.1.304). Catalysed by meso-butanediol dehydrogenase / (S,S)-butanediol dehydrogenase / diacetyl reductase: AAT16_08125, AAT16_10075.
  (S)-Acetoin <=> (S,S)-Butane-2,3-diol. (S,S)-Butane-2,3-diol + NAD+ <=> (S)-Acetoin + NADH + H+ (R03707, EC 1.1.1.76). Catalysed by meso-butanediol dehydrogenase / (S,S)-butanediol dehydrogenase / diacetyl reductase: AAT16_08125, AAT16_10075.
  Pyruvate => Acetyl-CoA. 2 Reduced ferredoxin + Acetyl-CoA + CO2 + 2 H+ <=> 2 Oxidized ferredoxin + Pyruvate + CoA (R01196, EC 1.2.7.11). Catalysed by 2-oxoglutarate/2-oxoacid ferredoxin oxidoreductase subunit alpha: AAT16_05985; 2-oxoglutarate/2-oxoacid ferredoxin oxidoreductase subunit beta: AAT16_05990.
  Butanoic acid <=> Butanoylphosphate. ATP + Butanoic acid <=> ADP + Butanoylphosphate (R01688, EC 2.7.2.7). Catalysed by butyrate kinase: AAT16_07230.
  (S)-3-Hydroxybutanoyl-CoA <=> Acetoacetyl-CoA. (S)-3-Hydroxybutanoyl-CoA + NAD+ <=> Acetoacetyl-CoA + NADH + H+ (R01975, EC 1.1.1.35). Catalysed by 3-hydroxyacyl-CoA dehydrogenase: AAT16_08935.
  meso-2,3-Butanediol <=> (R)-Acetoin. meso-2,3-Butanediol + NAD+ <=> (R)-Acetoin + NADH + H+ (R10505, EC 1.1.1.-). Catalysed by meso-butanediol dehydrogenase / (S,S)-butanediol dehydrogenase / diacetyl reductase: AAT16_08125, AAT16_10075.
